Organism: Maribellus comscasis. Proteins placed by automatic annotation (unreviewed entries).

Sub-pathway: GMP from XMP (L-Gln route)
Step 1 of 1: GMP synthase (glutamine-hydrolyzing) (EC 6.3.5.2). Genes: guaA (GM418_24710, A0A6I6JZX8)
  XMP + L-glutamine + ATP + H2O = GMP + L-glutamate + AMP + diphosphate + 2 H(+) [RHEA:11680]

Pathway: GMP biosynthesis (purine metabolism) in Maribellus comscasis.
